DNA replication in Fusarium subglutinans

Class: Genetic information processing. Proteins placed by automatic annotation (unreviewed entries).

Member: ribonucleoside-diphosphate reductase (EC 1.17.4.1). Genes: FSUBG_13061 (A0A8H5P0G0)
  a 2'-deoxyribonucleoside 5'-diphosphate + [thioredoxin]-disulfide + H2O = a ribonucleoside 5'-diphosphate + [thioredoxin]-dithiol [RHEA:23252]
